A KEGG organism pathway
Organism: Staphylococcus carnosus subsp. carnosus (Prokaryotes > Bacteria > Bacilli > Staphylococcus)
The steps and any description are KEGG's general ones. This genome's genes are matched to them by orthology.

Reaction sequence 1 (genes listed for only part of it)
(1) Malonyl-[acyl-carrier protein] => Malonyl-[acp] methyl ester. Reaction R09543. No gene is listed for this step.
(2) Malonyl-[acp] methyl ester => 3-Ketoglutaryl-[acp] methyl ester. Malonyl-[acp] methyl ester + Malonyl-[acyl-carrier protein] <=> 3-Ketoglutaryl-[acp] methyl ester + CO2 + Acyl-carrier protein (R10115, EC 2.3.1.179). Catalysed by 3-oxoacyl-[acyl-carrier-protein] synthase II: fab (SCA_0585).
(3) 3-Ketoglutaryl-[acp] methyl ester => 3-Hydroxyglutaryl-[acp] methyl ester. 3-Ketoglutaryl-[acp] methyl ester + NADPH + H+ <=> 3-Hydroxyglutaryl-[acp] methyl ester + NADP+ (R10116, EC 1.1.1.100). Catalysed by 3-oxoacyl-[acyl-carrier protein] reductase: fabG (SCA_0854), fabG5 (SCA_2279), SCA_0921, SCA_2287.
(4) 3-Hydroxyglutaryl-[acp] methyl ester => Enoylglutaryl-[acp] methyl ester. 3-Hydroxyglutaryl-[acp] methyl ester <=> Enoylglutaryl-[acp] methyl ester + H2O (R10117, EC 4.2.1.59). Catalysed by 3-hydroxyacyl-[acyl-carrier-protein] dehydratase: fabZ (SCA_1602).
(5) Enoylglutaryl-[acp] methyl ester => Glutaryl-[acp] methyl ester. Enoylglutaryl-[acp] methyl ester + NADPH + H+ <=> Glutaryl-[acp] methyl ester + NADP+ (R10118, EC 1.3.1.10). Catalysed by enoyl-[acyl-carrier protein] reductase I: fabI (SCA_0612).
(6) Glutaryl-[acp] methyl ester => 3-Ketopimeloyl-[acp] methyl ester. Glutaryl-[acp] methyl ester + Malonyl-[acyl-carrier protein] <=> 3-Ketopimeloyl-[acp] methyl ester + CO2 + Acyl-carrier protein (R10119, EC 2.3.1.179). Catalysed by 3-oxoacyl-[acyl-carrier-protein] synthase II: fab.
(7) 3-Ketopimeloyl-[acp] methyl ester => 3-Hydroxypimeloyl-[acp] methyl ester. 3-Ketopimeloyl-[acp] methyl ester + NADPH + H+ <=> 3-Hydroxypimeloyl-[acp] methyl ester + NADP+ (R10120, EC 1.1.1.100). Catalysed by 3-oxoacyl-[acyl-carrier protein] reductase: fabG, fabG5, SCA_0921, SCA_2287.
(8) 3-Hydroxypimeloyl-[acp] methyl ester => Enoylpimeloyl-[acp] methyl ester. 3-Hydroxypimeloyl-[acp] methyl ester <=> Enoylpimeloyl-[acp] methyl ester + H2O (R10121, EC 4.2.1.59). Catalysed by 3-hydroxyacyl-[acyl-carrier-protein] dehydratase: fabZ.
(9) Enoylpimeloyl-[acp] methyl ester => Pimeloyl-[acyl-carrier protein] methyl ester. Enoylpimeloyl-[acp] methyl ester + NADPH + H+ <=> Pimeloyl-[acyl-carrier protein] methyl ester + NADP+ (R10122, EC 1.3.1.10). Catalysed by enoyl-[acyl-carrier protein] reductase I: fabI.
(10) Pimeloyl-[acyl-carrier protein] methyl ester => Pimeloyl-[acyl-carrier protein]. Reaction R09725. No gene is listed for this step.

Reaction sequence 2 (genes listed for only part of it)
(1) Pimeloyl-[acyl-carrier protein] => 8-Amino-7-oxononanoate. Reaction R10124. No gene is listed for this step.
(2) New starting compound: Pimeloyl-CoA => 8-Amino-7-oxononanoate. Reaction R03210. No gene is listed for this step.
(3) 8-Amino-7-oxononanoate => 7,8-Diaminononanoate. S-Adenosyl-L-methionine + 8-Amino-7-oxononanoate <=> S-Adenosyl-4-methylthio-2-oxobutanoate + 7,8-Diaminononanoate (R03231, EC 2.6.1.62). Catalysed by adenosylmethionine---8-amino-7-oxononanoate aminotransferase: bioA (SCA_2223).
(4) 7,8-Diaminononanoate => Dethiobiotin. ATP + 7,8-Diaminononanoate + CO2 <=> ADP + Orthophosphate + Dethiobiotin (R03182, EC 6.3.3.3). Catalysed by dethiobiotin synthetase: bioD (SCA_2224).
(5) Dethiobiotin => Biotin. Dethiobiotin + Sulfur donor + 2 S-Adenosyl-L-methionine + 2 e- + 2 H+ <=> Biotin + 2 L-Methionine + 2 5'-Deoxyadenosine (R01078, EC 2.8.1.6). Catalysed by biotin synthase: bioB (SCA_2002).

Further reactions
  8-Amino-7-(carboxyamino)nonanoate => Dethiobiotin. 8-Amino-7-(carboxyamino)nonanoate + ATP <=> Dethiobiotin + ADP + Orthophosphate (R12934, EC 6.3.3.3). Catalysed by dethiobiotin synthetase: bioD.
  Biotin => Biotinyl-5'-AMP. ATP + Biotin <=> Diphosphate + Biotinyl-5'-AMP (R01074, EC 6.3.4.15). Catalysed by BirA family transcriptional regulator, biotin operon repressor / biotin---[acetyl-CoA-carboxylase] ligase: birA (SCA_1090).
  Biotinyl-5'-AMP => Holo-[carboxylase]. Biotinyl-5'-AMP + Apo-[carboxylase] <=> AMP + Holo-[carboxylase] (R05145, EC 6.3.4.15). Catalysed by BirA family transcriptional regulator, biotin operon repressor / biotin---[acetyl-CoA-carboxylase] ligase: birA.

The pathway described above: Biotin metabolism - Staphylococcus carnosus subsp. carnosus
KEGG pathway sca00780
Class: Metabolism > Metabolism of cofactors and vitamins

Biotin (vitamin H or vitamin B7) is the essential cofactor of biotin-dependent carboxylases, such as pyruvate carboxylase and acetyl-CoA carboxylase. Mammals cannot synthesize biotin, while in bacteria, fungi, and plants it is synthesized from pimelate thioester through different pathways. In E. coli and many organisms, pimelate thioester is derived from malonyl-ACP. The pathway starts with the methylation to malonyl-ACP methyl ester, followed by the fatty acid chain elongation cycle to form pimeloyl-ACP methyl ester, which is then demethylated to form pimeloyl-ACP. Pimeloyl-ACP is converted to biotin through the final four steps in the biotin bicyclic ring assembly, which are conserved among biotin-producing organisms. In B. subtilis, biotin is derived from pimeloyl-ACP formed by oxidative cleavage of long-chain acyl-ACPs. Some bacteria synthesize biotin from pimeloyl-CoA derived from pimelate. Biotin is covalently attached to biotin-dependent carboxylase by biotin protein ligase, also known as holocarboxylase synthase in mammals, to form an active holocarboxylase. After degradation of the biotinylated carboxylase into biocytin, it is further degraded by biotinidase to release free biotin, which is recycled in holocarboxylase synthesis. Biotin is catabolized by beta-oxidation of the valeric acid side chain or oxidation of sulfur in the heterocyclic ring.
